Protein homeostasis > ubiquitin-proteasome system > ubiquitin-fold protein deconjugation > RUB deconjugation
Prasinoderma coloniale, MapMan bin assignment (PLAZA 5.0)

Identifier: 19.2.3.3
Parent bin: Protein homeostasis > ubiquitin-proteasome system > ubiquitin-fold protein deconjugation
Child terms with annotated genes: Protein homeostasis > ubiquitin-proteasome system > ubiquitin-fold protein deconjugation > RUB deconjugation > COP9 signalosome complex (8); Protein homeostasis > ubiquitin-proteasome system > ubiquitin-fold protein deconjugation > RUB deconjugation > deneddylase activities (2)

Protein homeostasis > ubiquitin-proteasome system > ubiquitin-fold protein deconjugation > RUB deconjugation > COP9 signalosome complex (8):
PRCOL_00001778, PRCOL_00004865, PRCOL_00006780, PRCOL_00002547, PRCOL_00002476, PRCOL_00003462, PRCOL_00006125, PRCOL_00006114

Protein homeostasis > ubiquitin-proteasome system > ubiquitin-fold protein deconjugation > RUB deconjugation > deneddylase activities (2):
- PRCOL_00006943
- PRCOL_00006972
